Organism: Alkaliphilus serpentinus. Proteins placed by automatic annotation (unreviewed entries).

Sub-pathway: L-cysteine from L-serine
Step 1 of 2: serine O-acetyltransferase (EC 2.3.1.30). Genes: cysE (F8153_02500, A0A833MF02)
  L-serine + acetyl-CoA = O-acetyl-L-serine + CoA [RHEA:24560]
Step 2 of 2: cysteine synthase (EC 2.5.1.47). Genes: cysK (F8153_04600, A0A833HQ16)
  O-acetyl-L-serine + hydrogen sulfide = L-cysteine + acetate [RHEA:14829]

Pathway: L-cysteine biosynthesis (amino-acid biosynthesis) in Alkaliphilus serpentinus.
